# Monobactam biosynthesis - Hydrocarboniclastica marina
KEGG pathway hmi00261
Organism: Hydrocarboniclastica marina (Prokaryotes > Bacteria > other Gammaproteobacteria > Hydrocarboniclastica)
Genes are placed on KEGG's reference pathway by orthology. The organism may not use every step.
Class: Metabolism > Biosynthesis of other secondary metabolites

Monobactams are beta-lactam antibiotics containing a monocyclic beta-lactam nucleus, which is structurally different from penicillin and cephalosporin core structures with another fused ring. This diagram shows biosynthesis of nocardicin A, a naturally occurring monobactam, via the pentapeptide formed by condensation of L-4-hydroxyphenylglycine (L-pHPG), L-arginine and L-serine. Other naturally occurring monobactams are also shown but the biosynthetic pathway is not yet fully characterized. Sulfazecin and other 3-aminomonobactamic acid derivatives are derived from serine or threonine, and tabtoxinine-beta-lactam is a phytotoxin. Aztreonam, a synthetic monobactam originally isolated as SQ 26,180 from Chromobacterium violaceum, is the first clinically used monobactam.

## Reactions
* L-Aspartate => 4-Phospho-L-aspartate. ATP + L-Aspartate <=> ADP + 4-Phospho-L-aspartate (R00480, EC 2.7.2.4). Catalysed by aspartate kinase: soil367_00485, soil367_10535.
* Sulfate => Adenylyl sulfate. ATP + Sulfate <=> Diphosphate + Adenylyl sulfate (R00529, EC 2.7.7.4). Catalysed by sulfate adenylyltransferase subunit 1: soil367_11965; sulfate adenylyltransferase subunit 2: soil367_11960.
* Pyruvate + L-Aspartate 4-semialdehyde => (2S,4S)-4-Hydroxy-2,3,4,5-tetrahydrodipicolinate. L-Aspartate 4-semialdehyde + Pyruvate <=> (2S,4S)-4-Hydroxy-2,3,4,5-tetrahydrodipicolinate + H2O (R10147, EC 4.3.3.7). Catalysed by 4-hydroxy-tetrahydrodipicolinate synthase: soil367_07790.
* (2S,4S)-4-Hydroxy-2,3,4,5-tetrahydrodipicolinate => 2,3,4,5-Tetrahydrodipicolinate. 2,3,4,5-Tetrahydrodipicolinate + NAD+ + H2O <=> (2S,4S)-4-Hydroxy-2,3,4,5-tetrahydrodipicolinate + NADH + H+ (R04198, EC 1.17.1.8). Catalysed by 4-hydroxy-tetrahydrodipicolinate reductase: soil367_13705.
* (2S,4S)-4-Hydroxy-2,3,4,5-tetrahydrodipicolinate => 2,3,4,5-Tetrahydrodipicolinate. 2,3,4,5-Tetrahydrodipicolinate + NADP+ + H2O <=> (2S,4S)-4-Hydroxy-2,3,4,5-tetrahydrodipicolinate + NADPH + H+ (R04199, EC 1.17.1.8). Catalysed by 4-hydroxy-tetrahydrodipicolinate reductase: soil367_13705.

## Other genes on the map
* asd (soil367_09865): aspartate-semialdehyde dehydrogenase [K00133; EC 1.2.1.11]
